Target: LOC103690298
Organism: Rattus norvegicus (translated from human by orthology)
Identifier: D4A1B0

Regulation collected from pathway and interaction resources:
1. Binding partners, no direction known: Mmgt1 [HINT, HuRI, IntAct; PMID 35271311, 32296183]